Tetrahydrofolate interconversion in Streptomyces hoynatensis

Class: One-carbon metabolism. Proteins placed by automatic annotation (unreviewed entries).

Member: glycine hydroxymethyltransferase (EC 2.1.2.1). Genes: glyA (D7294_22395, A0A3A9YUP4)
  (6R)-5,10-methylene-5,6,7,8-tetrahydrofolate + glycine + H2O = (6S)-5,6,7,8-tetrahydrofolate + L-serine [RHEA:15481]
Member: methylenetetrahydrofolate reductase (NADH) (EC 1.5.1.54); methylenetetrahydrofolate reductase [NAD(P)H] (EC 1.5.1.20). Genes: metF (D7294_12630, A0A3A9Z292)
  (6S)-5-methyl-5,6,7,8-tetrahydrofolate + NAD(+) = (6R)-5,10-methylene-5,6,7,8-tetrahydrofolate + NADH + H(+) [RHEA:19821]
Member: methylenetetrahydrofolate dehydrogenase (NADP(+)) (EC 1.5.1.5); methenyltetrahydrofolate cyclohydrolase (EC 3.5.4.9). Genes: folD (D7294_01235, A0A3A9ZF59)
  (6R)-5,10-methylene-5,6,7,8-tetrahydrofolate + NADP(+) = (6R)-5,10-methenyltetrahydrofolate + NADPH [RHEA:22812]
  (6R)-5,10-methenyltetrahydrofolate + H2O = (6R)-10-formyltetrahydrofolate + H(+) [RHEA:23700]
Member: methenyltetrahydrofolate cyclohydrolase (EC 3.5.4.9); methylenetetrahydrofolate dehydrogenase (NADP(+)) (EC 1.5.1.5). Genes: folD (D7294_19450, A0A3A9YVL9)
  (6R)-5,10-methenyltetrahydrofolate + H2O = (6R)-10-formyltetrahydrofolate + H(+) [RHEA:23700]
  (6R)-5,10-methylene-5,6,7,8-tetrahydrofolate + NADP(+) = (6R)-5,10-methenyltetrahydrofolate + NADPH [RHEA:22812]
